Organism: Solanum tuberosum
Source: MapMan bin assignment (PLAZA 5.0)

Component AUG1 (1):
- LOC102602734 (AUGMIN subunit 1)

Accessory component GIP1 (1):
LOC102595534

Component AUG4 (1):
- LOC102604282 (AUGMIN subunit 4)

Component AUG6 (2):
LOC102598205 PGSC0003DMG400020227

Component AUG7 (1):
- LOC102588601 (AUGMIN subunit 7)

Component AUG8 (1):
- LOC102605936 (AUGMIN subunit 8)

Accessory component EDE1 (1):
- LOC102596321 (protein ENDOSPERM DEFECTIVE 1-like)

MapMan bin: Cytoskeleton organisation > microtubular network > microtubule Tubulin heterodimer formation > Augmin gamma-Tubulin Ring Complex recruiting complex
Identifier: 20.1.2.2
Parent bin: Cytoskeleton organisation > microtubular network > microtubule Tubulin heterodimer formation
Child terms with annotated genes: Cytoskeleton organisation > microtubular network > microtubule Tubulin heterodimer formation > Augmin gamma-Tubulin Ring Complex recruiting complex > component AUG1 (1); Cytoskeleton organisation > microtubular network > microtubule Tubulin heterodimer formation > Augmin gamma-Tubulin Ring Complex recruiting complex > accessory component GIP1 (1); Cytoskeleton organisation > microtubular network > microtubule Tubulin heterodimer formation > Augmin gamma-Tubulin Ring Complex recruiting complex > component AUG4 (1); Cytoskeleton organisation > microtubular network > microtubule Tubulin heterodimer formation > Augmin gamma-Tubulin Ring Complex recruiting complex > component AUG6 (2); Cytoskeleton organisation > microtubular network > microtubule Tubulin heterodimer formation > Augmin gamma-Tubulin Ring Complex recruiting complex > component AUG7 (1); Cytoskeleton organisation > microtubular network > microtubule Tubulin heterodimer formation > Augmin gamma-Tubulin Ring Complex recruiting complex > component AUG8 (1); Cytoskeleton organisation > microtubular network > microtubule Tubulin heterodimer formation > Augmin gamma-Tubulin Ring Complex recruiting complex > accessory component EDE1 (1)
